Organism: Erigeron canadensis
Source: MapMan bin assignment (PLAZA 5.0)

Genes assigned to this bin (1):
- ECA247G3084

MapMan bin: DNA damage response > DNA repair polymerase activities > DNA polymerase zeta heterodimer > processivity subunit REV7
Identifier: 14.2.6.2
Parent bin: DNA damage response > DNA repair polymerase activities > DNA polymerase zeta heterodimer
